Organism: Brassica oleracea
Source: MapMan bin assignment (PLAZA 5.0)

Genes assigned to this bin (1):
- BolC2t10650H

MapMan bin: RNA biosynthesis > DNA-dependent RNA polymerase (Pol) complexes > Pol III catalytic components > subunit 2
Identifier: 15.1.3.2
Parent bin: RNA biosynthesis > DNA-dependent RNA polymerase (Pol) complexes > Pol III catalytic components
